Glutathione metabolism - Diaphorina citri (Asian citrus psyllid)
KEGG pathway dci00480
Organism: Diaphorina citri (Asian citrus psyllid) (Eukaryotes > Animals > Insects > other Insecta)
Genes are placed on KEGG's reference pathway by orthology. The organism may not use every step.
Class: Metabolism > Metabolism of other amino acids

## Glutathione biosynthesis, glutamate => glutathione (module M00118, partly present)
1) L-Glutamate => gamma-L-Glutamyl-L-cysteine. ATP + L-Glutamate + L-Cysteine <=> ADP + Orthophosphate + gamma-L-Glutamyl-L-cysteine (R00894, EC 6.3.2.2). Catalysed by glutamate---cysteine ligase catalytic subunit: Gclc (103516294).
2) gamma-L-Glutamyl-L-cysteine => Glutathione. ATP + gamma-L-Glutamyl-L-cysteine + Glycine <=> ADP + Orthophosphate + Glutathione (R00497, EC 6.3.2.3). Catalysed by glutathione synthase: 113466329.

## Further reactions
  gamma-L-Glutamyl-L-cysteine => L-Cysteine + 5-Oxoproline. gamma-L-Glutamyl-L-cysteine <=> 5-Oxoproline + L-Cysteine (R02743, EC 4.3.2.9). Catalysed by gamma-glutamylcyclotransferase: 103512087.
  5-Oxoproline => L-Glutamate. ATP + 5-Oxoproline + 2 H2O <=> ADP + Orthophosphate + L-Glutamate (R00251, EC 3.5.2.9). Catalysed by 5-oxoprolinase (ATP-hydrolysing): 103507722.
  Glutathione => Glutathione disulfide. Hydrogen peroxide + 2 Glutathione <=> Glutathione disulfide + 2 H2O (R00274, EC 1.11.1.9). Catalysed by glutathione peroxidase: 103505868, 103509202, 103520462.
  Glutathione => Cys-Gly + L-Glutamate. Glutathione + H2O <=> Cys-Gly + L-Glutamate (R00494, EC 3.4.19.13). Catalysed by gamma-glutamyltranspeptidase / glutathione hydrolase / leukotriene-C4 hydrolase: 103510162, 103510165.
  Cys-Gly => Glycine + L-Cysteine. Cys-Gly + H2O <=> L-Cysteine + Glycine (R00899, EC 3.4.11.1, 3.4.11.2). Catalysed by leucyl aminopeptidase: Dip-B (103512116), 103516279; aminopeptidase N: 103515699, 103519822, 113472375.
  Glutathione + L-Amino acid => (5-L-Glutamyl)-L-amino acid + Cys-Gly. Glutathione + L-Amino acid <=> Cys-Gly + (5-L-Glutamyl)-L-amino acid (R01262, EC 2.3.2.2). Catalysed by gamma-glutamyltranspeptidase / glutathione hydrolase / leukotriene-C4 hydrolase: 103510162, 103510165.
  (5-L-Glutamyl)-L-amino acid <=> 5-Oxoproline + L-Amino acid (R03749, EC 4.3.2.9). Catalysed by gamma-glutamylcyclotransferase: 103512087.
  Glutathione => Glutathione disulfide. Insulin + 2 Glutathione <=> Reduced insulin + Glutathione disulfide (R02824, EC 1.8.4.2). Catalysed by protein-disulfide reductase (glutathione): 103518972, 103519185.
  RX + Glutathione => R-S-Glutathione. RX + Glutathione <=> Halide + R-S-Glutathione (R03522, EC 2.5.1.18). Catalysed by glutathione S-transferase: 103505568, 103510182, 103512787, 103512792, 103512823, 103512934, 103516914, 103519249, 103519641, 108252821; prostaglandin-H2 D-isomerase / glutathione transferase: 103512218, 103512222, 103519049, 103519050, 103519526, 103519619.
  R-S-Glutathione => R-S-Cysteinylglycine + L-Glutamate. R-S-Glutathione + H2O <=> R-S-Cysteinylglycine + L-Glutamate (R03916, EC 2.3.2.2). Catalysed by gamma-glutamyltranspeptidase / glutathione hydrolase / leukotriene-C4 hydrolase: 103510162, 103510165.
  R-S-Cysteinylglycine => S-Substituted L-cysteine + Glycine. R-S-Cysteinylglycine + H2O <=> S-Substituted L-cysteine + Glycine (R04951, EC 3.4.11.1, 3.4.11.2). Catalysed by leucyl aminopeptidase: Dip-B, 103516279; aminopeptidase N: 103515699, 103519822, 113472375.
  Glutathione => Glutathione disulfide. Protein dithiol + Glutathione disulfide <=> Protein disulfide + 2 Glutathione (R03915, EC 1.8.4.2). Catalysed by protein-disulfide reductase (glutathione): 103518972, 103519185.
  Glutathione <=> Cys-Gly + 5-Oxoproline (R11861, EC 4.3.2.7). Catalysed by glutathione-specific gamma-glutamylcyclotransferase: 103514608.
  Spermidine => Spermine. S-Adenosylmethioninamine + Spermidine <=> 5'-Methylthioadenosine + Spermine (R02869, EC 2.5.1.22). Catalysed by spermine synthase: 103520479, 103520480.
  Tryparedoxin => Tryparedoxin disulfide. 2'-Deoxyribonucleoside diphosphate + Tryparedoxin disulfide + H2O <=> Ribonucleoside diphosphate + Tryparedoxin (R08363, EC 1.17.4.1). Catalysed by ribonucleoside-diphosphate reductase subunit M1: 103516780.
  Trypanothione => Trypanothione disulfide. 2'-Deoxyribonucleoside diphosphate + Trypanothione disulfide + H2O <=> Ribonucleoside diphosphate + Trypanothione (R08364, EC 1.17.4.1). Catalysed by ribonucleoside-diphosphate reductase subunit M1: 103516780.
  NADP+ => NADPH. Isocitrate + NADP+ <=> 2-Oxoglutarate + CO2 + NADPH + H+ (R00267, EC 1.1.1.42). Catalysed by isocitrate dehydrogenase: 103517970, Idh (103521675).
  NADP+ => NADPH. 6-Phospho-D-gluconate + NADP+ <=> D-Ribulose 5-phosphate + CO2 + NADPH + H+ (R01528, EC 1.1.1.44). Catalysed by 6-phosphogluconate dehydrogenase: 103510040.
  NADP+ => NADPH. beta-D-Glucose 6-phosphate + NADP+ <=> D-Glucono-1,5-lactone 6-phosphate + NADPH + H+ (R02736, EC 1.1.1.363, 1.1.1.49). Catalysed by glucose-6-phosphate 1-dehydrogenase: Zw (103515419).
  L-Ornithine => Putrescine. L-Ornithine <=> Putrescine + CO2 (R00670, EC 4.1.1.17). Catalysed by ornithine decarboxylase: 103517509.
  Putrescine => Spermidine. S-Adenosylmethioninamine + Putrescine <=> 5'-Methylthioadenosine + Spermidine (R01920, EC 2.5.1.16). Catalysed by spermidine synthase: 103507095, SpdS (103519248).
  Cadaverine => Aminopropylcadaverine. S-Adenosylmethioninamine + Cadaverine <=> 5'-Methylthioadenosine + Aminopropylcadaverine (R08359, EC 2.5.1.16). Catalysed by spermidine synthase: 103507095, SpdS.
